Organism: Colletotrichum incanum. Proteins placed by automatic annotation (unreviewed entries).

Other members. Genes: CI238_04256 (A0A161VVC7)

Pathway: N(7)-methylguanine-tRNA biosynthesis (trna modification) in Colletotrichum incanum.
